Organism: Rhipidura dahli. Proteins placed by automatic annotation (unreviewed entries).

Member: phosphatidate phosphatase (EC 3.1.3.4); diacylglycerol diphosphate phosphatase (EC 3.6.1.75); 2-lysophosphatidate phosphatase (EC 3.1.3.106). Genes: Plpp1 (RHIDAH_R00890, A0A7K9VYQ1)
  a 1,2-diacyl-sn-glycero-3-phosphate + H2O = a 1,2-diacyl-sn-glycerol + phosphate [RHEA:27429]
  1,2-dihexadecanoyl-sn-glycero-3-phosphate + H2O = 1,2-dihexadecanoyl-sn-glycerol + phosphate [RHEA:43236]
  a monoacyl-sn-glycero-3-phosphate + H2O = a monoacylglycerol + phosphate [RHEA:46736]
  1,2-di-(9Z-octadecenoyl)-sn-glycero-3-phosphate + H2O = 1,2-di-(9Z-octadecenoyl)-sn-glycerol + phosphate [RHEA:43244]
  sphing-4-enine 1-phosphate + H2O = sphing-4-enine + phosphate [RHEA:27518]
  an N-acylsphing-4-enine 1-phosphate + H2O = an N-acylsphing-4-enine + phosphate [RHEA:33743]
  N-(9Z-octadecenoyl)-ethanolamine phosphate + H2O = N-(9Z-octadecenoyl) ethanolamine + phosphate [RHEA:62160]
  N-(octanoyl)-sphing-4-enine-1-phosphate + H2O = N-octanoylsphing-4-enine + phosphate [RHEA:62040]
  (9Z)-octadecenoyl-sn-glycero-3-phosphate + H2O = (9Z-octadecenoyl)-glycerol + phosphate [RHEA:50884]
  1-(9Z-octadecenoyl)-sn-glycero-3-phosphate + H2O = 1-(9Z-octadecenoyl)-sn-glycerol + phosphate [RHEA:39835]
  a 1,2-diacyl-sn-glycerol 3-diphosphate + H2O = a 1,2-diacyl-sn-glycero-3-phosphate + phosphate + H(+) [RHEA:27449]
  a 1-acyl-sn-glycero-3-phosphate + H2O = a 1-acyl-sn-glycerol + phosphate [RHEA:33155]
  1-hexadecanoyl-2-(9Z-octadecenoyl)-sn-glycero-3-phosphate + H2O = 1-hexadecanoyl-2-(9Z-octadecenoyl)-sn-glycerol + phosphate [RHEA:41255]
Other members. Genes: Plpp5 (RHIDAH_R12287, A0A7K9W5H4), Plpp4 (RHIDAH_R07770, A0A7K9WM92), Lpcat1 (RHIDAH_R05305, A0A7K9WNV8)

Pathway: phospholipid metabolism (lipid metabolism) in Rhipidura dahli.
